# DNA damage response > homologous recombination repair (HR) > Smc5-Smc6 complex > NSE2-SMC5-SMC6 subcomplex > component SMC6

Organism: Sorghum bicolor
Source: MapMan bin assignment (PLAZA 5.0)

Genes assigned to this bin (2):
- LOC8062043 (structural maintenance of chromosomes protein 6B)
- Sobic.002G154551

Identifier: 14.3.6.1.2
Parent bin: DNA damage response > homologous recombination repair (HR) > Smc5-Smc6 complex > NSE2-SMC5-SMC6 subcomplex
